# Pyruvate metabolism - Serinicoccus hydrothermalis
KEGG pathway serj00620
Organism: Serinicoccus hydrothermalis (Prokaryotes > Bacteria > Actinomycetota > Serinicoccus)
The steps and any description are KEGG's general ones. This genome's genes are matched to them by orthology.
Class: Metabolism > Carbohydrate metabolism

Pyruvate oxidation, pyruvate => acetyl-CoA (module M00307, complete in this genome):
1) Pyruvate + Thiamin diphosphate => 2-(alpha-Hydroxyethyl)thiamine diphosphate. Pyruvate + Thiamin diphosphate <=> 2-(alpha-Hydroxyethyl)thiamine diphosphate + CO2 (R00014, EC 1.2.4.1). Catalysed by pyruvate dehydrogenase E1 component: SGUI_0119.
2) 2-(alpha-Hydroxyethyl)thiamine diphosphate + Enzyme N6-(lipoyl)lysine <=> [Dihydrolipoyllysine-residue acetyltransferase] S-acetyldihydrolipoyllysine + Thiamin diphosphate (R03270, EC 1.2.4.1). Catalysed by pyruvate dehydrogenase E1 component: SGUI_0119.
3) [Dihydrolipoyllysine-residue acetyltransferase] S-acetyldihydrolipoyllysine <=> Acetyl-CoA + Enzyme N6-(dihydrolipoyl)lysine. Acetyl-CoA + Enzyme N6-(dihydrolipoyl)lysine <=> CoA + [Dihydrolipoyllysine-residue acetyltransferase] S-acetyldihydrolipoyllysine (R02569, EC 2.3.1.12). Catalysed by pyruvate dehydrogenase E2 component (dihydrolipoyllysine-residue acetyltransferase): SGUI_0845.
  Alternative to steps 1-3: Pyruvate => Acetyl-CoA. Pyruvate + CoA + NAD+ <=> Acetyl-CoA + CO2 + NADH + H+ (R00209, EC 1.2.1.104). Catalysed by pyruvate dehydrogenase E1 component: SGUI_0119; dihydrolipoyl dehydrogenase: SGUI_2549; pyruvate dehydrogenase E2 component (dihydrolipoyllysine-residue acetyltransferase): SGUI_0845. Alternatively: 2 Reduced ferredoxin + Acetyl-CoA + CO2 + 2 H+ <=> 2 Oxidized ferredoxin + Pyruvate + CoA (R01196, EC 1.2.7.11). Catalysed by 2-oxoglutarate/2-oxoacid ferredoxin oxidoreductase subunit alpha: SGUI_2804; 2-oxoglutarate/2-oxoacid ferredoxin oxidoreductase subunit beta: SGUI_2803.
4) Enzyme N6-(dihydrolipoyl)lysine <=> Enzyme N6-(lipoyl)lysine. Enzyme N6-(dihydrolipoyl)lysine + NAD+ <=> Enzyme N6-(lipoyl)lysine + NADH + H+ (R07618, EC 1.8.1.4). Catalysed by dihydrolipoyl dehydrogenase: SGUI_2549.

Phosphate acetyltransferase-acetate kinase pathway, acetyl-CoA => acetate (module M00579, complete in this genome):
1) Acetyl-CoA <=> Acetyl phosphate. Acetyl-CoA + Orthophosphate <=> CoA + Acetyl phosphate (R00230, EC 2.3.1.8). Catalysed by phosphate acetyltransferase: SGUI_0468.
2) Acetyl phosphate <=> Acetate. ATP + Acetate <=> ADP + Acetyl phosphate (R00315, EC 2.7.2.1). Catalysed by acetate kinase: SGUI_0469.

CAM (Crassulacean acid metabolism), dark (module M00168, complete in this genome):
1) Phosphoenolpyruvate + CO2 => Oxaloacetate. Orthophosphate + Oxaloacetate <=> H2O + Phosphoenolpyruvate + CO2 (R00345, EC 4.1.1.31). Catalysed by phosphoenolpyruvate carboxylase: SGUI_1077.
2) Oxaloacetate <=> (S)-Malate. (S)-Malate + NAD+ <=> Oxaloacetate + NADH + H+ (R00342, EC 1.1.1.37). Catalysed by malate dehydrogenase: SGUI_3084.

Further reactions:
  Pyruvate <=> Phosphoenolpyruvate. ATP + Pyruvate + Orthophosphate <=> AMP + Phosphoenolpyruvate + Diphosphate (R00206, EC 2.7.9.1). Catalysed by pyruvate, orthophosphate dikinase: SGUI_0996.
  Phosphoenolpyruvate => Pyruvate. ATP + Pyruvate <=> ADP + Phosphoenolpyruvate (R00200, EC 2.7.1.40). Catalysed by pyruvate kinase: SGUI_0223.
  Acetyl phosphate => Acetate. Acetyl phosphate + H2O <=> Acetate + Orthophosphate (R00317, EC 3.6.1.7). Catalysed by acylphosphatase: SGUI_3255.
  Acetate <=> Acetyl-CoA. ATP + Acetate + CoA <=> ADP + Acetyl-CoA + Orthophosphate (R00229, EC 6.2.1.13). Catalysed by acetate---CoA ligase (ADP-forming): SGUI_2662.
  Acetate <=> Acetyl adenylate. ATP + Acetate <=> Diphosphate + Acetyl adenylate (R00316, EC 6.2.1.1). Catalysed by acetyl-CoA synthetase: SGUI_2166, SGUI_2223.
  Acetyl adenylate <=> Acetyl-CoA. Acetyl adenylate + CoA <=> AMP + Acetyl-CoA (R00236, EC 6.2.1.1). Catalysed by acetyl-CoA synthetase: SGUI_2166, SGUI_2223.
  Acetyl-CoA => Acetoacetyl-CoA. 2 Acetyl-CoA <=> CoA + Acetoacetyl-CoA (R00238, EC 2.3.1.9). Catalysed by acetyl-CoA C-acetyltransferase: SGUI_0346, SGUI_0784, SGUI_1232, SGUI_1322, SGUI_2851.
  Acetyl-CoA => (S)-Malate. (S)-Malate + CoA <=> Acetyl-CoA + H2O + Glyoxylate (R00472, EC 2.3.3.9). Catalysed by malate synthase: SGUI_0052, SGUI_3269.
  (S)-Malate <=> Pyruvate. (S)-Malate + NAD+ <=> Pyruvate + CO2 + NADH + H+ (R00214, EC 1.1.1.38). Catalysed by malate dehydrogenase (oxaloacetate-decarboxylating): SGUI_2190, SGUI_3218.
  Pyruvate => Acetate. Pyruvate + Ubiquinone + H2O <=> Acetate + Ubiquinol + CO2 (R03145, EC 1.2.5.1). Catalysed by pyruvate dehydrogenase (quinone): SGUI_0736.
  Acetyl-CoA => Malonyl-CoA. ATP + Acetyl-CoA + HCO3- <=> ADP + Orthophosphate + Malonyl-CoA (R00742, EC 6.4.1.2). Catalysed by acetyl-CoA/propionyl-CoA/long-chain acyl-CoA carboxylase, biotin carboxylase, biotin carboxyl carrier protein: SGUI_3116.
  Acetyl-CoA => alpha-Isopropylmalate. alpha-Isopropylmalate + CoA <=> Acetyl-CoA + 3-Methyl-2-oxobutanoic acid + H2O (R01213, EC 2.3.3.13). Catalysed by 2-isopropylmalate synthase: SGUI_1288.
  (R)-Lactate => Pyruvate. (R)-Lactate + Acceptor <=> Pyruvate + Reduced acceptor (R00297, EC 1.1.99.6). Catalysed by D-lactate dehydrogenase: SGUI_0711.
  Phosphoenolpyruvate => Pyruvate. Nucleoside triphosphate + Pyruvate <=> NDP + Phosphoenolpyruvate (R02320, EC 2.7.1.40). Catalysed by pyruvate kinase: SGUI_0223.
  (S)-Malate <=> Fumarate. (S)-Malate <=> Fumarate + H2O (R01082, EC 4.2.1.2). Catalysed by fumarate hydratase, class II: SGUI_0063.
  (S)-Lactate => Pyruvate. (S)-Lactate + 2 Ferricytochrome c <=> Pyruvate + 2 Ferrocytochrome c + 2 H+ (R00196, EC 1.1.2.3). Catalysed by L-lactate dehydrogenase (cytochrome): SGUI_2232.
  Ethanol <=> Acetaldehyde. Ethanol + NADP+ <=> Acetaldehyde + NADPH + H+ (R00746, EC 1.1.1.2). Catalysed by alcohol dehydrogenase (NADP+): SGUI_0937.
  Acetaldehyde <=> Acetate. Acetaldehyde + NAD+ + H2O <=> Acetate + NADH + H+ (R00710, EC 1.2.1.3). Catalysed by aldehyde dehydrogenase (NAD+): SGUI_0786, SGUI_1271.
  Ethanol <=> Acetaldehyde. Ethanol + NAD+ <=> Acetaldehyde + NADH + H+ (R00754, EC 1.1.1.1). Catalysed by alcohol dehydrogenase, propanol-preferring: SGUI_0623, SGUI_2002.
  (R)-S-Lactoylglutathione => (R)-Lactate. (R)-S-Lactoylglutathione + H2O <=> Glutathione + (R)-Lactate (R01736, EC 3.1.2.6). Catalysed by hydroxyacylglutathione hydrolase: SGUI_0437.
  Methylglyoxal => (R)-Lactate. (R)-Lactate <=> Methylglyoxal + H2O (R09796, EC 4.2.1.130). Catalysed by D-lactate dehydratase / protein deglycase: SGUI_2126.

Modules complete in this genome:
  Phosphate acetyltransferase-acetate kinase pathway, acetyl-CoA => acetate (M00579)
  CAM (Crassulacean acid metabolism), dark (M00168)
  Pyruvate oxidation, pyruvate => acetyl-CoA (M00307)
